Organism: Lupinus albus
Source: MapMan bin assignment (PLAZA 5.0)

Genes assigned to this bin (2):
- Lalb_Chr03g0039391
- Lalb_Chr07g0192301

MapMan bin: Photosynthesis > photophosphorylation > chlororespiration > NADH dehydrogenase-like (NDH) complex > membrane subcomplex M > component NdhC
Identifier: 1.1.8.1.1.3
Parent bin: Photosynthesis > photophosphorylation > chlororespiration > NADH dehydrogenase-like (NDH) complex > membrane subcomplex M
